Phytohormone action > jasmonic acid > biosynthesis > oxophytodienoate reductase (OPR3)
Actinidia chinensis, MapMan bin assignment (PLAZA 5.0)

Identifier: 11.7.1.6
Parent bin: Phytohormone action > jasmonic acid > biosynthesis

Genes assigned to this bin (1):
- Actinidia29925
